Organism: Parvibaculum lavamentivorans DS-1. Proteins placed by automatic annotation (unreviewed entries).

Other members. Genes: glgB (Plav_0542, A7HQI2)

Pathway: glycogen biosynthesis (glycan biosynthesis) in Parvibaculum lavamentivorans DS-1.
